Mitotic Prophase

Organism: Saccharomyces cerevisiae
Source: Reactome R-SCE-68875

Inferred computationally, by protein orthology, from the curated human pathway; names of forms and residue numbers follow that pathway's proteins.

Part of: M Phase
Child pathways:
- Golgi Cisternae Pericentriolar Stack Reorganization
- Nuclear Envelope Breakdown
- MASTL Facilitates Mitotic Progression
- Condensation of Prophase Chromosomes

Members (sub-pathways included) (13): CDC5, GRH1, HHF1, HTA1, HTA2, HTZ1, IGO1, IGO2, JHD1, PAH1, PKC1, RIM15, YPT1